Pavir.6NG313700 targets
Panicum virgatum, PlantRegMap

Method: promoter motif matches that lie in conserved elements or pass the FunTFBS conservation filter

Targets with a functional binding site (FunTFBS) (17):
Pavir.5KG063500 Pavir.2KG521500 Pavir.5KG611900 Pavir.1NG515800 Pavir.2KG284200 Pavir.5KG453000 Pavir.7KG323600 Pavir.3KG208200 Pavir.9KG488300 Pavir.6NG134500 Pavir.J145400 Pavir.5NG633300 Pavir.6KG262000 Pavir.3KG013400 Pavir.2NG298100 Pavir.2KG383100 Pavir.3KG531700

Targets with a motif in a conserved element (86):
Pavir.J648100, Pavir.9NG119200, Pavir.8NG098600, Pavir.1NG075700, Pavir.7NG091700, Pavir.1NG554400, Pavir.7KG161200, Pavir.3NG100800, Pavir.2NG530000, Pavir.1NG471000, Pavir.4KG269000, Pavir.8NG256200, Pavir.3KG318600, Pavir.5NG464600, Pavir.J693500, Pavir.2NG292500, Pavir.1NG416200, Pavir.5KG455700, Pavir.5NG618800, Pavir.4KG138600, Pavir.2KG513200, Pavir.1KG550700, Pavir.3NG294100, Pavir.4KG153700, Pavir.1NG489800,
Pavir.1KG177500, Pavir.1KG110100, Pavir.4NG119900, Pavir.8NG350400, Pavir.5KG317900, Pavir.1KG503400, Pavir.5NG495800, Pavir.9NG699400, Pavir.3KG567000, Pavir.8KG143000, Pavir.8NG295100, Pavir.9KG223800, Pavir.3KG228500, Pavir.5KG574600, Pavir.1NG470900, Pavir.9KG603000, Pavir.9NG735900, Pavir.9NG604500, Pavir.3KG277600, Pavir.8NG130300, Pavir.4KG268900, Pavir.8KG094500, Pavir.2NG032200, Pavir.1KG546100, Pavir.4NG120700,
Pavir.8KG393200, Pavir.7NG386000, Pavir.4KG002100, Pavir.5KG651800, Pavir.J403200, Pavir.1KG507800, Pavir.1KG110200, Pavir.9NG696200, Pavir.9NG394400, Pavir.9KG563600, Pavir.1NG554500, Pavir.9NG776800, Pavir.6KG260300, Pavir.3KG524300, Pavir.1KG381200, Pavir.7NG259700, Pavir.1NG015000, Pavir.4NG141300, Pavir.4NG294500, Pavir.2NG564000, Pavir.1NG489900, Pavir.3KG305500, Pavir.8KG082200, Pavir.5KG481700, Pavir.5KG232900,
Pavir.5KG685500, Pavir.6NG351100, Pavir.2NG566900, Pavir.5NG026400, Pavir.4NG186500, Pavir.7KG435500, Pavir.9NG822200, Pavir.2NG196100, Pavir.9KG034200, Pavir.8NG314700, Pavir.8KG287800
